Organism: Triticum turgidum
Source: MapMan bin assignment (PLAZA 5.0)

Superoxide dismutase activities (14):
TRITD2Av1G034290, TRITD2Av1G235500, TRITD2Av1G281680, TRITD2Bv1G043230, TRITD2Bv1G197390, TRITD2Bv1G247800, TRITD4Av1G023760, TRITD4Av1G233880, TRITD4Av1G251330, TRITD4Bv1G146820, TRITD7Av1G011640, TRITD7Av1G026300, TRITD7Av1G138010, TRITD7Bv1G110910

Catalase (6):
TRITD5Av1G239720 TRITD7Av1G275660 TRITD6Av1G007920 TRITD7Bv1G229480 TRITD6Bv1G012280 TRITD4Bv1G185220

Glutathione peroxidase (9):
TRITD7Bv1G020930, TRITD4Av1G079620, TRITD2Bv1G259800, TRITD2Av1G290290, TRITD6Bv1G143480, TRITD4Bv1G091100, TRITD7Av1G046880, TRITD2Bv1G202760, TRITD2Av1G241870

MapMan bin: Redox homeostasis > enzymatic reactive oxygen scavenging
Identifier: 10.2
Parent bin: Redox homeostasis
Child terms with annotated genes: Redox homeostasis > enzymatic reactive oxygen scavenging > superoxide dismutase activities (14); Redox homeostasis > enzymatic reactive oxygen scavenging > catalase (6); Redox homeostasis > enzymatic reactive oxygen scavenging > glutathione peroxidase (9)
